Glycolysis / Gluconeogenesis - Mesorhizobium loti NZP2037
KEGG pathway mln00010
Organism: Mesorhizobium loti NZP2037 (Prokaryotes > Bacteria > Alphaproteobacteria > Mesorhizobium)
Derived from the reference map by orthology, which does not show that the pathway is active here.
Class: Metabolism > Carbohydrate metabolism

Glycolysis (Embden-Meyerhof pathway), glucose => pyruvate (module M00001, complete in this genome):
1) alpha-D-Glucose => alpha-D-Glucose 6-phosphate. ATP + alpha-D-Glucose <=> ADP + alpha-D-Glucose 6-phosphate (R01786, EC 2.7.1.2). Catalysed by glucokinase: A9174_03835; glucokinase: A9174_29450. Alternatively: Polyphosphate + alpha-D-Glucose <=> Polyphosphate + alpha-D-Glucose 6-phosphate (R02189, EC 2.7.1.63). Catalysed by polyphosphate glucokinase: A9174_05385.
2) alpha-D-Glucose 6-phosphate <=> D-Fructose 6-phosphate (R13199, EC 5.3.1.9). Catalysed by glucose-6-phosphate isomerase: A9174_00600, A9174_34500.
3) D-Fructose 6-phosphate => D-Fructose 1,6-bisphosphate. ATP + D-Fructose 6-phosphate <=> ADP + D-Fructose 1,6-bisphosphate (R00756, EC 2.7.1.11). Catalysed by ATP-dependent phosphofructokinase / diphosphate-dependent phosphofructokinase: A9174_02265.
4) D-Fructose 1,6-bisphosphate <=> Glycerone phosphate + D-Glyceraldehyde 3-phosphate (R01068, EC 4.1.2.13). Catalysed by fructose-bisphosphate aldolase, class I: A9174_06995; fructose-bisphosphate aldolase, class II: A9174_10620, A9174_29250; fructose-bisphosphate aldolase, class I: A9174_29505.
5) Glycerone phosphate <=> D-Glyceraldehyde 3-phosphate. D-Glyceraldehyde 3-phosphate <=> Glycerone phosphate (R01015, EC 5.3.1.1). Catalysed by triosephosphate isomerase (TIM): A9174_22560.
6) D-Glyceraldehyde 3-phosphate <=> 3-Phospho-D-glyceroyl phosphate. D-Glyceraldehyde 3-phosphate + Orthophosphate + NAD+ <=> 3-Phospho-D-glyceroyl phosphate + NADH + H+ (R01061, EC 1.2.1.12). Catalysed by glyceraldehyde 3-phosphate dehydrogenase (phosphorylating): A9174_07010.
7) 3-Phospho-D-glyceroyl phosphate <=> 3-Phospho-D-glycerate. ATP + 3-Phospho-D-glycerate <=> ADP + 3-Phospho-D-glyceroyl phosphate (R01512, EC 2.7.2.3). Catalysed by phosphoglycerate kinase: pgk (A9174_07000).
8) 3-Phospho-D-glycerate <=> 2-Phospho-D-glycerate. 2-Phospho-D-glycerate <=> 3-Phospho-D-glycerate (R01518, EC 5.4.2.11). Catalysed by 2,3-bisphosphoglycerate-dependent phosphoglycerate mutase: A9174_03820.
9) 2-Phospho-D-glycerate <=> Phosphoenolpyruvate. 2-Phospho-D-glycerate <=> Phosphoenolpyruvate + H2O (R00658, EC 4.2.1.11). Catalysed by enolase 1/2/3: A9174_23290.
10) Phosphoenolpyruvate => Pyruvate. ATP + Pyruvate <=> ADP + Phosphoenolpyruvate (R00200, EC 2.7.1.40). Catalysed by pyruvate kinase: A9174_06710.

Gluconeogenesis, oxaloacetate => fructose-6P (module M00003, complete in this genome):
1) Oxaloacetate => Phosphoenolpyruvate. ATP + Oxaloacetate <=> ADP + Phosphoenolpyruvate + CO2 (R00341, EC 4.1.1.49). Catalysed by phosphoenolpyruvate carboxykinase (ATP): A9174_01975.
2) Phosphoenolpyruvate <=> 2-Phospho-D-glycerate. Reaction R00658 (A9174_23290), as in step 9 of module M00001.
3) 2-Phospho-D-glycerate <=> 3-Phospho-D-glycerate. Reaction R01518 (A9174_03820), as in step 8 of module M00001.
4) 3-Phospho-D-glycerate <=> 3-Phospho-D-glyceroyl phosphate. Reaction R01512 (pgk), as in step 7 of module M00001.
5) 3-Phospho-D-glyceroyl phosphate <=> D-Glyceraldehyde 3-phosphate. Reaction R01061 (A9174_07010), as in step 6 of module M00001.
6) D-Glyceraldehyde 3-phosphate <=> Glycerone phosphate. Reaction R01015 (A9174_22560), as in step 5 of module M00001.
7) Glycerone phosphate + D-Glyceraldehyde 3-phosphate <=> D-Fructose 1,6-bisphosphate. Reaction R01068 (A9174_06995, A9174_10620, A9174_29250, A9174_29505), as in step 4 of module M00001.
8) D-Fructose 1,6-bisphosphate => D-Fructose 6-phosphate. D-Fructose 1,6-bisphosphate + H2O <=> D-Fructose 6-phosphate + Orthophosphate (R00762, EC 3.1.3.11). Catalysed by fructose-1,6-bisphosphatase II / sedoheptulose-1,7-bisphosphatase: A9174_21265.

Pyruvate oxidation, pyruvate => acetyl-CoA (module M00307, complete in this genome):
1) Pyruvate + Thiamin diphosphate => 2-(alpha-Hydroxyethyl)thiamine diphosphate. Pyruvate + Thiamin diphosphate <=> 2-(alpha-Hydroxyethyl)thiamine diphosphate + CO2 (R00014, EC 1.2.4.1). Catalysed by pyruvate dehydrogenase E1 component subunit alpha: A9174_23280; pyruvate dehydrogenase E1 component subunit beta: A9174_23275; pyruvate dehydrogenase E1 component: A9174_34620.
2) 2-(alpha-Hydroxyethyl)thiamine diphosphate + Enzyme N6-(lipoyl)lysine <=> [Dihydrolipoyllysine-residue acetyltransferase] S-acetyldihydrolipoyllysine + Thiamin diphosphate (R03270, EC 1.2.4.1). Catalysed by pyruvate dehydrogenase E1 component subunit alpha: A9174_23280; pyruvate dehydrogenase E1 component subunit beta: A9174_23275; pyruvate dehydrogenase E1 component: A9174_34620.
3) [Dihydrolipoyllysine-residue acetyltransferase] S-acetyldihydrolipoyllysine <=> Acetyl-CoA + Enzyme N6-(dihydrolipoyl)lysine. Acetyl-CoA + Enzyme N6-(dihydrolipoyl)lysine <=> CoA + [Dihydrolipoyllysine-residue acetyltransferase] S-acetyldihydrolipoyllysine (R02569, EC 2.3.1.12). Catalysed by pyruvate dehydrogenase E2 component (dihydrolipoyllysine-residue acetyltransferase): A9174_07460, A9174_23270.
  Alternative to steps 1-3: Pyruvate => Acetyl-CoA. Pyruvate + CoA + NAD+ <=> Acetyl-CoA + CO2 + NADH + H+ (R00209, EC 1.2.1.104). Catalysed by pyruvate dehydrogenase E1 component subunit alpha: A9174_23280; pyruvate dehydrogenase E1 component subunit beta: A9174_23275; pyruvate dehydrogenase E1 component: A9174_34620; dihydrolipoyl dehydrogenase: A9174_04455, A9174_05070, A9174_23255; pyruvate dehydrogenase E2 component (dihydrolipoyllysine-residue acetyltransferase): A9174_07460, A9174_23270.
4) Enzyme N6-(dihydrolipoyl)lysine <=> Enzyme N6-(lipoyl)lysine. Enzyme N6-(dihydrolipoyl)lysine + NAD+ <=> Enzyme N6-(lipoyl)lysine + NADH + H+ (R07618, EC 1.8.1.4). Catalysed by dihydrolipoyl dehydrogenase: A9174_04455, A9174_05070, A9174_23255.

Further reactions:
  alpha-D-Glucose <=> beta-D-Glucose (R01602, EC 5.1.3.3). Catalysed by aldose 1-epimerase: A9174_02580, A9174_20470, A9174_28915, A9174_29660.
  beta-D-Glucose => beta-D-Glucose 6-phosphate. ATP + beta-D-Glucose <=> ADP + beta-D-Glucose 6-phosphate (R01600, EC 2.7.1.2). Catalysed by glucokinase: A9174_03835; glucokinase: A9174_29450.
  beta-D-Glucose => beta-D-Glucose 6-phosphate. Polyphosphate + beta-D-Glucose <=> Polyphosphate + beta-D-Glucose 6-phosphate (R02187, EC 2.7.1.63). Catalysed by polyphosphate glucokinase: A9174_05385.
  alpha-D-Glucose 6-phosphate <=> beta-D-Glucose 6-phosphate (R02739, EC 5.3.1.9). Catalysed by glucose-6-phosphate isomerase: A9174_00600, A9174_34500.
  alpha-D-Glucose 6-phosphate <=> beta-D-Fructose 6-phosphate (R02740, EC 5.3.1.9). Catalysed by glucose-6-phosphate isomerase: A9174_00600, A9174_34500.
  D-Fructose 6-phosphate <=> D-Fructose 1,6-bisphosphate. Diphosphate + D-Fructose 6-phosphate <=> Orthophosphate + D-Fructose 1,6-bisphosphate (R00764, EC 2.7.1.90). Catalysed by ATP-dependent phosphofructokinase / diphosphate-dependent phosphofructokinase: A9174_02265.
  Pyruvate <=> Phosphoenolpyruvate. ATP + Pyruvate + Orthophosphate <=> AMP + Phosphoenolpyruvate + Diphosphate (R00206, EC 2.7.9.1). Catalysed by pyruvate, orthophosphate dikinase: A9174_28295.
  Acetate => Acetyl-CoA. ATP + Acetate + CoA <=> AMP + Diphosphate + Acetyl-CoA (R00235, EC 6.2.1.1). Catalysed by acetyl-CoA synthetase: A9174_05815, A9174_16740.
  Acetaldehyde <=> Acetate. Acetaldehyde + NAD+ + H2O <=> Acetate + NADH + H+ (R00710, EC 1.2.1.3). Catalysed by aldehyde dehydrogenase (NAD+): A9174_03400, A9174_13305, A9174_15570, A9174_15965, A9174_32185.
  Acetaldehyde <=> Acetate. Acetaldehyde + NADP+ + H2O <=> Acetate + NADPH + H+ (R00711, EC 1.2.1.-). Catalysed by aldehyde dehydrogenase: A9174_13805.
  Ethanol <=> Acetaldehyde. Ethanol + NAD+ <=> Acetaldehyde + NADH + H+ (R00754, EC 1.1.1.1). Catalysed by alcohol dehydrogenase: A9174_20590; S-(hydroxymethyl)glutathione dehydrogenase / alcohol dehydrogenase: A9174_21490, A9174_34760; alcohol dehydrogenase, propanol-preferring: A9174_15135, A9174_20590.
  D-Glucose 1-phosphate <=> alpha-D-Glucose 6-phosphate (R00959, EC 5.4.2.2). Catalysed by phosphoglucomutase: A9174_28075, A9174_34490.

Modules complete in this genome:
  Glycolysis, core module involving three-carbon compounds (M00002)
  Gluconeogenesis, oxaloacetate => fructose-6P (M00003)
  Glycolysis (Embden-Meyerhof pathway), glucose => pyruvate (M00001)
  Pyruvate oxidation, pyruvate => acetyl-CoA (M00307)
